# Protein biosynthesis > ribosome biogenesis > small ribosomal subunit (SSU) > SSU processome > pre-40S ribosomal subunit nuclear assembly > MPP10 module > assembly factor (Mpp10)

Organism: Secale cereale
Source: MapMan bin assignment (PLAZA 5.0)

Genes assigned to this bin (1):
- GWHGASIY025386

Identifier: 17.1.3.2.1.1.3
Parent bin: Protein biosynthesis > ribosome biogenesis > small ribosomal subunit (SSU) > SSU processome > pre-40S ribosomal subunit nuclear assembly > MPP10 module
